Glyoxylate and dicarboxylate metabolism - Cellulosilyticum lentocellum
KEGG pathway cle00630
Organism: Cellulosilyticum lentocellum (Prokaryotes > Bacteria > Clostridia > Cellulosilyticum)
The steps and any description are KEGG's general ones. This genome's genes are matched to them by orthology.
Class: Metabolism > Carbohydrate metabolism

Reactions
  2-Phosphoglycolate => Glycolate. 2-Phosphoglycolate + H2O <=> Glycolate + Orthophosphate (R01334, EC 3.1.3.18). Catalysed by phosphoglycolate phosphatase: Clole_2606, Clole_1909, Clole_0684.
  Hydrogen peroxide => Oxygen. 2 Hydrogen peroxide <=> Oxygen + 2 H2O (R00009, EC 1.11.1.6). Catalysed by catalase: Clole_2655, Clole_0145.
  Glycine => L-Serine. 5,10-Methylenetetrahydrofolate + Glycine + H2O <=> Tetrahydrofolate + L-Serine (R00945, EC 2.1.2.1). Catalysed by glycine hydroxymethyltransferase: Clole_1269.
  Acetyl-CoA + Oxaloacetate <=> Citrate. Citrate + CoA <=> Acetyl-CoA + H2O + Oxaloacetate (R00351, EC 2.3.3.1). Catalysed by citrate synthase: Clole_1766.
  Citrate <=> cis-Aconitate. Citrate <=> cis-Aconitate + H2O (R01325, EC 4.2.1.3). Catalysed by aconitate hydratase: Clole_3688.
  cis-Aconitate <=> Isocitrate. Isocitrate <=> cis-Aconitate + H2O (R01900, EC 4.2.1.3). Catalysed by aconitate hydratase: Clole_3688.
  L-Glutamate => L-Glutamine. ATP + L-Glutamate + Ammonia <=> ADP + Orthophosphate + L-Glutamine (R00253, EC 6.3.1.2). Catalysed by glutamine synthetase: Clole_2194, Clole_4238, Clole_4245.
  D-Glycerate <=> 2-Hydroxy-3-oxopropanoate. D-Glycerate + NAD+ <=> 2-Hydroxy-3-oxopropanoate + NADH + H+ (R01745, EC 1.1.1.60). Catalysed by 2-hydroxy-3-oxopropionate reductase: Clole_2718.
  D-Glycerate <=> 2-Hydroxy-3-oxopropanoate. D-Glycerate + NADP+ <=> 2-Hydroxy-3-oxopropanoate + NADPH + H+ (R01747, EC 1.1.1.60). Catalysed by 2-hydroxy-3-oxopropionate reductase: Clole_2718.
  D-Glycerate => 2-Phospho-D-glycerate. D-Glycerate + ATP <=> 2-Phospho-D-glycerate + ADP (R08572, EC 2.7.1.165). Catalysed by glycerate 2-kinase: Clole_0256.
  4-Hydroxy-2-oxoglutarate <=> Pyruvate + Glyoxylate (R00470, EC 4.1.3.42). Catalysed by 2-dehydro-3-deoxyphosphogluconate aldolase / (4S)-4-hydroxy-2-oxoglutarate aldolase: Clole_3857.
